Organism: Candidatus Accumulibacter aalborgensis. Proteins placed by automatic annotation (unreviewed entries).

Sub-pathway: CDP-diacylglycerol from sn-glycerol 3-phosphate
Step 1 of 3: glycerol-3-phosphate 1-O-acyltransferase (EC 2.3.1.15). Genes: plsB (ACCAA_40025, A0A1A8XPI2)
  sn-glycerol 3-phosphate + an acyl-CoA = a 1-acyl-sn-glycero-3-phosphate + CoA [RHEA:15325]
Step 3 of 3: phosphatidate cytidylyltransferase (EC 2.7.7.41). Genes: ACCAA_200048 (A0A1A8XKR4), cdsA (ACCAA_200035, A0A1A8XMS4)
  a 1,2-diacyl-sn-glycero-3-phosphate + CTP + H(+) = a CDP-1,2-diacyl-sn-glycerol + diphosphate [RHEA:16229]

Pathway: CDP-diacylglycerol biosynthesis (phospholipid metabolism) in Candidatus Accumulibacter aalborgensis.
